# Protein homeostasis > ubiquitin-proteasome system > ubiquitin-fold protein deconjugation > RUB deconjugation > COP9 signalosome complex > component CSN5

Organism: Dioscorea dumetorum
Source: MapMan bin assignment (PLAZA 5.0)

Genes assigned to this bin (3):
- DDU823G0014
- DDU500G0222
- DDU810G0007

Identifier: 19.2.3.3.1.5
Parent bin: Protein homeostasis > ubiquitin-proteasome system > ubiquitin-fold protein deconjugation > RUB deconjugation > COP9 signalosome complex
